One subsystem of 16bestgem Chordaria linearis, a genome-scale metabolic model of Chordaria linearis: 3 reactions and 15 genes.

reaction | equation | compartment | EC | gene rule | PMID
Acetyl-CoA:acetyl-CoA C-acetyltransferase | 2 acetyl-CoA <-> acetoacetyl-CoA + CoA | cytosol | - | (C_linearis_contig2_4725_1) or (C_linearis_contig11_1278_1) or (C_linearis_contig66_13894_1) or (C_linearis_contig10_625_1) or (C_linearis_contig4_9946_1) or (C_linearis_contig77_15282_1) | -
3-hydroxyacyl-CoA dehydrogenase | (S)-3-hydroxybutanoyl-CoA + NAD+ <-> acetoacetyl-CoA + NADH + H+ | cytosol | - | (C_linearis_contig11_1278_1) or (C_linearis_contig39_9686_1) or (C_linearis_contig2_4725_1) or (C_linearis_contig62_13486_1) or (C_linearis_contig59_12849_1 and C_linearis_contig52_12093_1) or (C_linearis_contig53_12264_1) or (C_linearis_contig6_13133_1) or (C_linearis_contig13_2333_1) or (C_linearis_contig6_13002_1) | -
long-chain-acyl-CoA dehydrogenase | (5Z)-tetradecenoyl-CoA + an oxidized electron-transfer flavoprotein + H+ -> (2E,5Z)-tetradecenoyl-CoA + a reduced electron-transfer flavoprotein | cytosol | - | C_linearis_contig5_11673_1 | -

Genes: C_linearis_contig2_4725_1, C_linearis_contig11_1278_1, C_linearis_contig66_13894_1, C_linearis_contig10_625_1, C_linearis_contig4_9946_1, C_linearis_contig77_15282_1, C_linearis_contig39_9686_1, C_linearis_contig62_13486_1, C_linearis_contig59_12849_1, C_linearis_contig52_12093_1, C_linearis_contig53_12264_1, C_linearis_contig6_13133_1, C_linearis_contig13_2333_1, C_linearis_contig6_13002_1, C_linearis_contig5_11673_1

Subsystem: oleate beta-oxidation